Organism: Aethionema arabicum
Source: PlantRegMap
Method: promoter scan with the factor's binding motif, no further support

Genes with the motif in their promoter (249):
AA31G00189, AA92G00009, AA40G00455, AA63G00036, AA31G00140, AA44G00338, AA29G00007, AA102G00128, AA106G00003, AA21G00280, AA32G00580, AA32G00156, AA18G00215, AA32G00523, AA4G00206, AA96G00167, AA56G00047, AA230G00004, AA53G01022, AA87G00186, AA2G00216, AA31G00522, AA65G00197, AA40G00401, AA38G00005,
AA231G00017, AA32G00361, AA23G00027, AA30G00363, AA87G00364, AA34G00052, AA288G00004, AA8G00291, AA366G00001, AA21G00009, AA7G00072, AA39G00648, AA30G00107, AA6G00099, AA1147G00002, AA13G00041, AA19G00324, AA53G00002, AA26G00083, AA123G00056, AA378G00002, AA33G00242, AA26G00044, AA32G00981, AA29G00189,
AA21G00161, AA102G00300, AA6G00102, AA54G00109, AA44G00614, AA87G00122, AA254G00004, AA189G00001, AA32G01230, AA140G00005, AA53G01092, AA15G00036, AA30G00195, AA3G00224, AA30G00242, AA21G00078, AA26G00361, AA38G00052, AA14G00036, AA4G00094, AA212G00001, AA102G00129, AA5G00234, AA15G00078, AA5G00266,
AA31G00141, AA9G00095, AA44G00655, AA85G00001, AA45G00011, AA10G00200, AA31G00046, AA22G00086, AA65G00243, AA4G00245, AA53G01060, AA7G00059, AA32G00159, AA9G00164, AA46G00031, AA40G00651, AA4G00164, AA50G00002, AA15G00086, AA93G00255, AA40G00632, AA15G00162, AA87G00056, AA87G00097, AA30G00336,
AA120G00001, AA38G00035, AA26G00001, AA6G00100, AA32G00623, AA15G00048, AA53G00891, AA27G00044, AA10G00335, AA33G00143, AA31G00134, AA6G00319, AA97G00014, AA87G00260, AA44G00156, AA7G00060, AA10G00029, AA5G00078, AA65G00277, AA26G00649, AA87G00018, AA2G00171, AA5G00185, AA40G00614, AA13G00105,
AA710G00001, AA19G00100, AA10G00286, AA102G00205, AA53G01124, AA87G00120, AA31G00051, AA30G00303, AA44G00369, AA87G00251, AA54G00105, AA19G00062, AA87G00102, AA57G00168, AA17G00073, AA7G00045, AA39G00414, AA18G00166, AA61G00640, AA46G00143, AA21G00260, AA39G00641, AA53G00414, AA32G00155, AA54G00296,
AA830G00002, AA61G00538, AA32G00157, AA198G00013, AA3G00257, AA53G00200, AA53G01373, AA67G00010, AA42G00013, AA149G00012, AA87G00357, AA26G00679, AA44G00629, AA32G00226, AA53G00385, AA13G00096, AA21G00090, AA38G00028, AA65G00059, AA61G00487, AA57G00203, AA33G00025, AA76G00007, AA19G00352, AA39G00003,
AA32G00161, AA19G00163, AA123G00135, AA3G00021, AA21G00470, AA5G00104, AA21G00023, AA39G00077, AA41G00022, AA2G00194, AA40G00470, AA61G00151, AA32G00158, AA23G00016, AA10G00334, AA61G00584, AA343G00004, AA57G00285, AA37G00096, AA39G00568, AA20G00050, AA151G00009, AA19G00204, AA4G00159, AA55G00072,
AA8G00161, AA44G00503, AA31G00380, AA30G00295, AA33G00148, AA11G00038, AA21G00410, AA38G00010, AA31G00318, AA53G00681, AA93G00061, AA43G00123, AA30G00287, AA32G00634, AA65G00045, AA40G00111, AA18G00202, AA312G00009, AA26G00777, AA31G00653, AA96G00101, AA3G00197, AA123G00174, AA37G00107, AA39G00595,
AA123G00156, AA1G00058, AA554G00002, AA40G00259, AA57G00040, AA32G00162, AA105G00003, AA6G00101, AA17G00002, AA15G00024, AA53G00299, AA18G00137, AA11G00087, AA32G00093, AA32G00078, AA27G00179, AA32G00860, AA32G00160, AA121G00014, AA54G00137, AA32G00208, AA21G00137, AA202G00001, AA19G00077

Regulon: AA15G00017 targets
